AGORA2 Alistipes shahii ERR2221103: Vitamin B2 metabolism
Organism: Alistipes shahii ERR2221103
9 reactions and 10 genes.

reaction | equation | compartment | EC | gene rule | PMID
DB4PS: 3,4-Dihydroxy-2-butanone-4-phosphate synthase | D-ribulose 5-phosphate(2-) => 3,4-dihydroxy-2-butanone 4-phosphate + Formate + H+ | cytosol | 4.1.99.12 | ERR2221103.contigs.RAST.CDS.672 and ERR2221103.contigs.RAST.CDS.672 | -
RBFSa: riboflavin synthase | 4-(1-D-Ribitylamino)-5-aminouracil + 3,4-dihydroxy-2-butanone 4-phosphate => 6,7-Dimethyl-8-(1-D-ribityl)lumazine + 2 H2O + phosphate | cytosol | 2.5.1.9 | ERR2221103.contigs.RAST.CDS.1334 | -
RBFSb: riboflavin synthase | 2 6,7-Dimethyl-8-(1-D-ribityl)lumazine => 4-(1-D-Ribitylamino)-5-aminouracil + Riboflavin | cytosol | 2.5.1.9 | ERR2221103.contigs.RAST.CDS.1184 | -
RBFK: Riboflavin Kinase | ATP + Riboflavin => ADP + FMN + H+ | cytosol | 2.7.1.26 | (ERR2221103.contigs.RAST.CDS.2830 or ERR2221103.contigs.RAST.CDS.1826 or ERR2221103.contigs.RAST.CDS.1825) and (ERR2221103.contigs.RAST.CDS.2830 or ERR2221103.contigs.RAST.CDS.1826 or ERR2221103.contigs.RAST.CDS.1825) | -
FMNAT: FMN Adenylyltransferase | ATP + FMN + H+ => FAD + Diphosphate | cytosol | 2.7.7.2 | (ERR2221103.contigs.RAST.CDS.1825 or ERR2221103.contigs.RAST.CDS.1826 or ERR2221103.contigs.RAST.CDS.2830) and (ERR2221103.contigs.RAST.CDS.2830 or ERR2221103.contigs.RAST.CDS.1825 or ERR2221103.contigs.RAST.CDS.1826) | -
GTPCII: GTP cyclohydrolase II | GTP + 3 H2O => 2,5-Diamino-6-hydroxy-4-(5-phosphoribosylamino)-pyrimidine + Formate + 2 H+ + Diphosphate | cytosol | 3.5.4.25 | ERR2221103.contigs.RAST.CDS.672 | -
DHPPDA: diaminohydroxyphosphoribosylaminopyrimidine deaminase | 2,5-Diamino-6-hydroxy-4-(5-phosphoribosylamino)-pyrimidine + H2O + H+ => 5-Amino-6-(5-phosphoribosylamino)uracil + Ammonium | cytosol | 3.5.4.26 | ERR2221103.contigs.RAST.CDS.2868 | -
GTPDPK: GTP diphosphokinase | ATP + GTP => AMP + Guanosine 3-diphosphate 5-triphosphate + H+ | cytosol | 2.7.6.5 | ERR2221103.contigs.RAST.CDS.2269 or ERR2221103.contigs.RAST.CDS.274 | -
NTD5_a: 5-Nucleotidase (dTMP) | H2O + NMN => phosphate + N-Ribosylnicotinamide | cytosol | 3.1.3.35, 3.1.3.5, 3.1.3.89 | ERR2221103.contigs.RAST.CDS.1302 | -